One subsystem of Path2Models BMID000000141580, a genome-scale metabolic model of Debaryomyces hansenii (strain ATCC 36239 / CBS 767 / JCM 1990 / NBRC 0083 / IGC 2968): 10 reactions and 9 genes.
The model assigns no subsystems; reactions are grouped by the KEGG pathway of their KEGG reaction, so a group may be only a fragment of its pathway. Arrows are two-way because the pipeline did not curate directions.

1. L-Glutamate:ammonia ligase (ADP-forming), EC 6.3.1.2
   H(+) + L-glutamine zwitterion + ADP + phosphate <=> NH4(+) + ATP + L-glutamate  (intracellular)
   Genes: GLN1

2. L-Glutamate:NADP+ oxidoreductase (transaminating), EC 1.4.1.13
   H(+) + 2-oxoglutarate + L-glutamine zwitterion + NADPH <=> NADP(+) + 2 L-glutamate  (intracellular)
   Genes: GLT1 or AAT22 or GDH2 or GDH3

3. L-glutamate:NAD+ oxidoreductase (transaminating), EC 1.4.1.14
   H(+) + NADH(2-) + 2-oxoglutarate + L-glutamine zwitterion <=> NAD(+) + 2 L-glutamate  (intracellular)
   Genes: GLT1 or AAT22 or GDH2 or GDH3

4. L-glutamate:NAD+ oxidoreductase (deaminating), EC 1.4.1.2, 1.4.1.3, 1.4.1.4
   H2O + NAD(+) + L-glutamate <=> H(+) + NADH(2-) + NH4(+) + 2-oxoglutarate  (intracellular)
   Genes: GDH2 or GDH3 or AAT22 or GLT1

5. L-Glutamate:NADP+ oxidoreductase (deaminating), EC 1.4.1.13, 1.4.1.2, 1.4.1.3, 1.4.1.4
   H2O + NADP(+) + L-glutamate <=> H(+) + NH4(+) + 2-oxoglutarate + NADPH  (intracellular)
   Genes: GDH3 or AAT22 or GDH2 or GLT1

6. NIRBD-RXN.c, EC 1.6.6.-, 1.7.1.4
   5 H(+) + 3 NADH(2-) + nitrite <=> NH4(+) + 2 H2O + 3 NAD(+)  (intracellular)
   Genes: DEHA2G21890g

7. Nitrite reductase (NAD(P)H), EC 1.7.1.4
   5 H(+) + nitrite + 3 NADPH <=> NH4(+) + 2 H2O + 3 NADP(+)  (intracellular)
   Genes: DEHA2G21890g

8. Nitrile aminohydrolase, EC 3.5.5.1, 3.5.5.2, 3.5.5.5, 3.5.5.7
   2 H2O + a nitrile <=> NH4(+) + fatty acid anion  (intracellular)
   Genes: DEHA2D00990g

9. ethylnitronate:oxygen 2-oxidoreductase (nitrite-forming), EC 1.13.12.16
   H(+) + nitrite + H2O + flavin mononucleotide + acetaldehyde <=> FMNH2 + nitroethane + dioxygen  (intracellular)
   Genes: DEHA2A05764g

10. carbonate hydro-lyase (carbon-dioxide-forming), EC 1.6.5.4, 4.2.1.1
   H(+) + bicarbonate <=> CO(2) + H2O  (intracellular)
   Genes: NCE103

Subsystem: Nitrogen metabolism